L-tryptophan biosynthesis in Dickeya aquatica

Class: Amino-acid biosynthesis. Proteins placed by automatic annotation (unreviewed entries).

Sub-pathway: L-tryptophan from chorismate
Step 1 of 5: anthranilate synthase (EC 4.1.3.27). Genes: trpE (DAQ1742_02228, A0A375AB10)
  chorismate + L-glutamine = anthranilate + pyruvate + L-glutamate + H(+) [RHEA:21732]
Step 2 of 5: anthranilate phosphoribosyltransferase (EC 2.4.2.18). Genes: trpD (DAQ1742_04494, A0A375AAP9)
  N-(5-phospho-beta-D-ribosyl)anthranilate + diphosphate = 5-phospho-alpha-D-ribose 1-diphosphate + anthranilate [RHEA:11768]
Step 4 of 5: indole-3-glycerol-phosphate synthase (EC 4.1.1.48); phosphoribosylanthranilate isomerase (EC 5.3.1.24). Genes: trpC (DAQ1742_02230, A0A375AAJ0)
  1-(2-carboxyphenylamino)-1-deoxy-D-ribulose 5-phosphate + H(+) = (1S,2R)-1-C-(indol-3-yl)glycerol 3-phosphate + CO2 + H2O [RHEA:23476]
  N-(5-phospho-beta-D-ribosyl)anthranilate = 1-(2-carboxyphenylamino)-1-deoxy-D-ribulose 5-phosphate [RHEA:21540]
Step 5 of 5: tryptophan synthase (EC 4.2.1.20). Genes: trpB (DAQ1742_02231, A0A375AAR7), trpA (DAQ1742_02232, A0A375AB37)
  (1S,2R)-1-C-(indol-3-yl)glycerol 3-phosphate + L-serine = D-glyceraldehyde 3-phosphate + L-tryptophan + H2O [RHEA:10532]
